MapMan bin: Carbohydrate metabolism > mannose metabolism > phosphomannomutase
Species: Setaria italica
Database: MapMan bin assignment (PLAZA 5.0)
Identifier: 3.6.2
Parent bin: Carbohydrate metabolism > mannose metabolism

Genes assigned to this bin (2):
- Seita.2G123400
- Seita.4G153900
